Thiamine biosynthesis in Hyperthermus butylicus DSM 5456

Genome GCF_000015145.1 (Crenarchaeota); 6 of 11 orthologous groups present.

- ThiC, 4-amino-2-methyl-5-hydroxymethylpyrimidine (HMP) synthase ThiC (COG0422; EC 4.1.99.17): HBUT_RS01525 (WP_048061662.1, 426 aa)
- ThiD, Hydroxymethylpyrimidine/phosphomethylpyrimidine kinase (COG0351; EC 2.7.1.49;EC 2.7.4.7): HBUT_RS07630 (WP_011822601.1, 475 aa)
- ThiS, Sulfur carrier protein ThiS (COG2104): HBUT_RS03065 (WP_011821770.1, 68 aa)
- ThiI, Adenylyl- and sulfurtransferase ThiI (COG0301; EC 2.8.1.4): HBUT_RS02935 (WP_011821744.1, 388 aa)
- ThiL, Thiamine monophosphate kinase (COG0611; EC 2.7.4.16): HBUT_RS04160 (WP_011821964.1, 326 aa)
- ThiR, Thiamin biosynthesis enzyme, contains thiamin monophosphate synthase domain (COG1992): HBUT_RS00640 (WP_048061352.1, 302 aa), HBUT_RS07630 (WP_011822601.1, 475 aa)
Not found in this genome: ThiE (COG0352), ThiG (COG2022), ThiH (COG1060), ThiM (COG2145), ThiN (COG1564)
